Pathway: Phenylalanine, tyrosine and tryptophan biosynthesis - Lacticaseibacillus pabuli
KEGG pathway lpab00400
Organism: Lacticaseibacillus pabuli (Prokaryotes > Bacteria > Bacilli > Lacticaseibacillus)
Derived from the reference map by orthology, which does not show that the pathway is active here.
Only part of this genome's gene assignments is listed here.
Class: Metabolism > Amino acid metabolism

Tryptophan biosynthesis, chorismate => tryptophan (module M00023, complete in this genome)
Step 1: Chorismate => Anthranilate. Chorismate + Ammonia <=> Anthranilate + Pyruvate + H2O (R00985, EC 4.1.3.27). Catalysed by anthranilate synthase component II: PQ472_02845. Alternatively: Chorismate + L-Glutamine <=> Anthranilate + Pyruvate + L-Glutamate (R00986, EC 4.1.3.27). Catalysed by anthranilate synthase component II: PQ472_02845.
Step 2: Anthranilate <=> N-(5-Phospho-D-ribosyl)anthranilate. Reaction R01073.
Step 3: N-(5-Phospho-D-ribosyl)anthranilate <=> 1-(2-Carboxyphenylamino)-1-deoxy-D-ribulose 5-phosphate. Reaction R03509.
Step 4: 1-(2-Carboxyphenylamino)-1-deoxy-D-ribulose 5-phosphate <=> Indoleglycerol phosphate. 1-(2-Carboxyphenylamino)-1-deoxy-D-ribulose 5-phosphate <=> Indoleglycerol phosphate + CO2 + H2O (R03508, EC 4.1.1.48). Catalysed by indole-3-glycerol phosphate synthase: trpC (PQ472_01275).
Step 5: Indoleglycerol phosphate <=> L-Tryptophan. L-Serine + Indoleglycerol phosphate <=> L-Tryptophan + D-Glyceraldehyde 3-phosphate + H2O (R02722, EC 4.2.1.20). Catalysed by tryptophan synthase alpha chain: trpA (PQ472_01265).

Shikimate pathway, phosphoenolpyruvate + erythrose-4P => chorismate (module M00022, partly present)
Step 1: Phosphoenolpyruvate + D-Erythrose 4-phosphate => 2-Dehydro-3-deoxy-D-arabino-heptonate 7-phosphate. Phosphoenolpyruvate + D-Erythrose 4-phosphate + H2O <=> 2-Dehydro-3-deoxy-D-arabino-heptonate 7-phosphate + Orthophosphate (R01826, EC 2.5.1.54). Catalysed by 3-deoxy-7-phosphoheptulonate synthase: aroF (PQ472_11300).
Step 2: 2-Dehydro-3-deoxy-D-arabino-heptonate 7-phosphate => 3-Dehydroquinate. 2-Dehydro-3-deoxy-D-arabino-heptonate 7-phosphate <=> 3-Dehydroquinate + Orthophosphate (R03083, EC 4.2.3.4). Catalysed by 3-dehydroquinate synthase: aroB (PQ472_11295).
Step 3: 3-Dehydroquinate <=> 3-Dehydroshikimate. 3-Dehydroquinate <=> 3-Dehydroshikimate + H2O (R03084, EC 4.2.1.10). Catalysed by 3-dehydroquinate dehydratase I: aroD (PQ472_11290).
Step 4: 3-Dehydroshikimate <=> Shikimate. Reaction R02413.
Step 5: Shikimate => Shikimate 3-phosphate. Reaction R02412.
Step 6: Shikimate 3-phosphate <=> 5-O-(1-Carboxyvinyl)-3-phosphoshikimate. Phosphoenolpyruvate + Shikimate 3-phosphate <=> Orthophosphate + 5-O-(1-Carboxyvinyl)-3-phosphoshikimate (R03460, EC 2.5.1.19). Catalysed by 3-phosphoshikimate 1-carboxyvinyltransferase: aroA (PQ472_01760).
Step 7: 5-O-(1-Carboxyvinyl)-3-phosphoshikimate => Chorismate. 5-O-(1-Carboxyvinyl)-3-phosphoshikimate <=> Chorismate + Orthophosphate (R01714, EC 4.2.3.5). Catalysed by chorismate synthase: aroC (PQ472_01755).

Further reactions
- Indoleglycerol phosphate <=> Indole. Indoleglycerol phosphate <=> Indole + D-Glyceraldehyde 3-phosphate (R02340, EC 4.2.1.20). Catalysed by tryptophan synthase alpha chain: trpA.
- Indole => L-Tryptophan. L-Serine + Indole <=> L-Tryptophan + H2O (R00674, EC 4.2.1.20). Catalysed by tryptophan synthase alpha chain: trpA.

Modules complete in this genome
- Tryptophan biosynthesis, chorismate => tryptophan (M00023)
